One subsystem of 16bestgem Nannochloropsis gaditana, a genome-scale metabolic model of Microchloropsis gaditana: 11 reactions and 52 genes.

- 2-phospho-D-glycerate ⇌ phosphoenolpyruvate + H2O in the cytosol. enolase, encoded by (Naga_100009g67) or (Naga_100022g39) or (Naga_100017g85).
- H+ + phosphoenolpyruvate + ADP → pyruvate + ATP in the cytosol. pyruvate kinase, encoded by (Naga_100072g23) or (Naga_100200g7) or (Naga_100197g3) or (Naga_100069g7) or (Naga_100035g36 and Naga_100200g7) or (Naga_100029g9) or (Naga_100035g36).
- 2-phospho-D-glycerate ⇌ 3-phospho-D-glycerate in the cytosol. phosphoglycerate mutase, encoded by (Naga_100069g1) or (Naga_100172g4) or (Naga_100011g26) or (Naga_100025g22) or (Naga_102489g1) or (Naga_100058g4) or (Naga_100050g24).
- 3-phospho-D-glycerate + ATP ⇌ 3-phospho-D-glyceroyl phosphate + ADP in the cytosol. phosphoglycerate kinase, encoded by (Naga_100410g3) or (Naga_100064g4) or (Naga_100172g8) or (Naga_100002g34) or (Naga_100313g7) or (Naga_100014g18) or (Naga_100002g56).
- D-glyceraldehyde 3-phosphate + phosphate + NAD+ ⇌ H+ + 3-phospho-D-glyceroyl phosphate + NADH in the cytosol. D-Glyceraldehyde-3-phosphate:NAD+ oxidoreductase(phosphorylating), encoded by (Naga_100009g61) or (Naga_100257g1) or (Naga_100081g16) or (Naga_100081g17) or (Naga_100011g1 and Naga_103287g1) or (Naga_100001g84) or (Naga_100001g58).
- 2-phospho-D-glycerate ⇌ 3-phospho-D-glycerate in the cytosol. phosphoglycerate mutase, encoded by (Naga_102489g1) or (Naga_100045g27) or (Naga_100011g26) or (Naga_100069g1) or (Naga_100050g24) or (Naga_100172g4).
- D-glucopyranose + ATP → D-glucopyranose 6-phosphate + ADP + H+ in the cytosol. glucokinase, encoded by (Naga_100119g19) or (Naga_100379g2) or (Naga_100170g2) or (Naga_100529g1) or (Naga_100082g23) or (Naga_100285g1).
- α-D-glucose 6-phosphate ⇌ β-D-fructofuranose 6-phosphate in the cytosol. glucose-6-phosphate isomerase, encoded by (Naga_100003g157) or (Naga_100305g6) or (Naga_100003g157 and Naga_100305g6).
- ATP + β-D-fructofuranose 6-phosphate → H+ + ADP + β-D-fructofuranose 1,6-bisphosphate in the cytosol. 6-phosphofructokinase, encoded by (Naga_100268g2) or (Naga_100138g9).
- β-D-fructofuranose 1,6-bisphosphate ⇌ D-glyceraldehyde 3-phosphate + glycerone phosphate in the cytosol. fructose-bisphosphate aldolase, encoded by (Naga_100154g7 and Naga_100119g3 and Naga_100049g16) or (Naga_100223g4) or (Naga_100052g15) or (Naga_100029g33) or (Naga_100241g5) or (Naga_100154g7) or (Naga_100002g41) or (Naga_100119g3 and Naga_100049g16) or (Naga_100008g57) or (Naga_100119g3) or (Naga_100049g16) or (Naga_100060g22).
- D-glyceraldehyde 3-phosphate ⇌ glycerone phosphate in the cytosol. triosephosphate isomerase, encoded by (Naga_100001g84) or (Naga_100257g1) or (Naga_100011g1 and Naga_103287g1) or (Naga_100064g4).

Subsystem: glycolysis III (from glucose)